# One carbon pool by folate - Plasmodium brasilianum
KEGG pathway pbrs00670
Organism: Plasmodium brasilianum (Eukaryotes > Protists > Alveolates > Apicomplexans)
Genes are placed on KEGG's reference pathway by orthology. The organism may not use every step.
Class: Metabolism > Metabolism of cofactors and vitamins

Methionine degradation (module M00035, partly present):
Step 1: L-Methionine => S-Adenosyl-L-methionine. Orthophosphate + Diphosphate + S-Adenosyl-L-methionine <=> ATP + L-Methionine + H2O (R00177, EC 2.5.1.6). Catalysed by S-adenosylmethionine synthetase: MKS88_002006 (92370094).
Step 2: S-Adenosyl-L-methionine => S-Adenosyl-L-homocysteine. S-Adenosyl-L-methionine + DNA cytosine <=> S-Adenosyl-L-homocysteine + 5-Methylcytosine in DNA (R04858, EC 2.1.1.37). Catalysed by DNA (cytosine-5)-methyltransferase 1: MKS88_000739 (92368829).
Step 3: S-Adenosyl-L-homocysteine => L-Homocysteine. S-Adenosyl-L-homocysteine + H2O <=> Adenosine + L-Homocysteine (R00192, EC 3.13.2.1). Catalysed by adenosylhomocysteinase: MKS88_003188 (92371275).
Step 4: L-Serine + L-Homocysteine => L-Cystathionine. Reaction R01290. No gene is listed for this step.

Further reactions:
Tetrahydrofolate <=> 5,10-Methylenetetrahydrofolate. 5,10-Methylenetetrahydrofolate + Glycine + H2O <=> Tetrahydrofolate + L-Serine (R00945, EC 2.1.2.1). Catalysed by glycine hydroxymethyltransferase: MKS88_005745 (92373832).
Tetrahydrofolate <=> 5,10-Methylenetetrahydrofolate. [Protein]-S8-aminomethyldihydrolipoyllysine + Tetrahydrofolate <=> Dihydrolipoylprotein + 5,10-Methylenetetrahydrofolate + Ammonia (R04125, EC 2.1.2.10). Catalysed by glycine cleavage system T protein (aminomethyltransferase): MKS88_003544 (92371631).
5,10-Methylenetetrahydrofolate <=> Dihydrofolate. dUMP + 5,10-Methylenetetrahydrofolate <=> Dihydrofolate + dTMP (R02101, EC 2.1.1.45). Catalysed by dihydrofolate reductase / thymidylate synthase: MKS88_001481 (92369569).
Dihydrofolate <=> Tetrahydrofolate. Tetrahydrofolate + NAD+ <=> Dihydrofolate + NADH + H+ (R00936, EC 1.5.1.3). Catalysed by dihydrofolate reductase / thymidylate synthase: MKS88_001481.
Dihydrofolate <=> Tetrahydrofolate. Tetrahydrofolate + NADP+ <=> Dihydrofolate + NADPH + H+ (R00939, EC 1.5.1.3). Catalysed by dihydrofolate reductase / thymidylate synthase: MKS88_001481.
5,10-Methenyltetrahydrofolate => Folinic acid. Folinic acid <=> 5,10-Methenyltetrahydrofolate + H2O (R02300, EC 2.1.2.10). Catalysed by glycine cleavage system T protein (aminomethyltransferase): MKS88_003544.
Folate => Tetrahydrofolate. Tetrahydrofolate + 2 NAD+ <=> Folate + 2 NADH + 2 H+ (R00937, EC 1.5.1.3). Catalysed by dihydrofolate reductase / thymidylate synthase: MKS88_001481.
Folate => Tetrahydrofolate. Tetrahydrofolate + 2 NADP+ <=> Folate + 2 NADPH + 2 H+ (R00940, EC 1.5.1.3). Catalysed by dihydrofolate reductase / thymidylate synthase: MKS88_001481.
Folate <=> Dihydrofolate. Dihydrofolate + NAD+ <=> Folate + NADH + H+ (R02235, EC 1.5.1.3). Catalysed by dihydrofolate reductase / thymidylate synthase: MKS88_001481.
Folate <=> Dihydrofolate. Dihydrofolate + NADP+ <=> Folate + NADPH + H+ (R02236, EC 1.5.1.3). Catalysed by dihydrofolate reductase / thymidylate synthase: MKS88_001481.

Other genes on the map:
MKS88_001440 (92369528): dihydrolipoyl dehydrogenase [K00382; EC 1.8.1.4]
MKS88_005712 (92373799): dihydrolipoyl dehydrogenase [K00382; EC 1.8.1.4]
MKS88_002929 (92371017): glycine cleavage system H protein [K02437]
